# Solute transport > carrier-mediated transport > choline transporter (CHER/CTL1)

Organism: Davidia involucrata
Source: MapMan bin assignment (PLAZA 5.0)

Genes assigned to this bin (4):
Dinv08305, Dinv04314, Dinv08306, Dinv07551

Identifier: 24.2.25
Parent bin: Solute transport > carrier-mediated transport
